Isoprenoid biosynthesis in Kozakia baliensis DSM 14400

Genome GCF_001787335.1 (Alphaproteobacteria); 11 of 18 orthologous groups present.

- GlpA, Glycerol-3-phosphate dehydrogenase (COG0578; EC 1.1.5.3): A0U89_RS03560 (WP_070402128.1, 520 aa), A0U89_RS05185 (WP_070402351.1, 501 aa), A0U89_RS08610 (WP_070402846.1, 567 aa)
  a quinone + sn-glycerol 3-phosphate = dihydroxyacetone phosphate + a quinol
- GpsA, Glycerol-3-phosphate dehydrogenase (COG0240; EC 1.1.1.94): A0U89_RS03690 (WP_029605754.1, 319 aa)
  (1) sn-glycerol 3-phosphate + NAD(+) = dihydroxyacetone phosphate + NADH + H(+). (2) sn-glycerol 3-phosphate + NADP(+) = dihydroxyacetone phosphate + NADPH + H(+)
- DAK1, Dihydroxyacetone kinase (COG2376; EC 2.7.1.29;EC 2.7.1.121): A0U89_RS08570 (WP_070402841.1, 582 aa), A0U89_RS10030 (WP_070403019.1, 536 aa), A0U89_RS16520 (WP_227004384.1, 242 aa), A0U89_RS16555 (WP_227004385.1, 313 aa)
  dihydroxyacetone + ATP = dihydroxyacetone phosphate + ADP + H(+); dihydroxyacetone + phosphoenolpyruvate = dihydroxyacetone phosphate + pyruvate
- LldD, Isopentenyl-diphosphate delta-isomerase (COG1304; EC 5.3.3.2): A0U89_RS06035 (WP_070402486.1, 393 aa), A0U89_RS12855 (WP_070403397.1, 383 aa), A0U89_RS13015 (WP_070403416.1, 381 aa)
  isopentenyl diphosphate = dimethylallyl diphosphate
- Dxr, 1-deoxy-D-xylulose 5-phosphate reductoisomerase (COG0743; EC 1.1.1.267): A0U89_RS03345 (WP_070402101.1, 400 aa)
  2-C-methyl-D-erythritol 4-phosphate + NADP(+) = 1-deoxy-D-xylulose 5-phosphate + NADPH + H(+)
- IspA, Geranylgeranyl pyrophosphate synthase (COG0142; EC 2.5.1.10): A0U89_RS04435 (WP_083278506.1, 315 aa), A0U89_RS04615 (WP_070402275.1, 308 aa)
  isopentenyl diphosphate + (2E)-geranyl diphosphate = (2E,6E)-farnesyl diphosphate + diphosphate
- IspD, 2-C-methyl-D-erythritol 4-phosphate cytidylyltransferase (COG1211; EC 2.7.7.60): A0U89_RS02930 (WP_070403584.1, 389 aa)
  2-C-methyl-D-erythritol 4-phosphate + CTP + H(+) = 4-CDP-2-C-methyl-D-erythritol + diphosphate
- IspE, 4-diphosphocytidyl-2-C-methyl-D-erythritol 2-phosphate synthase (COG1947; EC 2.7.1.148): A0U89_RS11105 (WP_070403176.1, 294 aa)
  4-CDP-2-C-methyl-D-erythritol + ATP = 4-CDP-2-C-methyl-D-erythritol 2-phosphate + ADP + H(+)
- IspF, 2-C-methyl-D-erythritol 2,4-cyclodiphosphate synthase (COG0245; EC 4.6.1.12): A0U89_RS02930 (WP_070403584.1, 389 aa)
  4-CDP-2-C-methyl-D-erythritol 2-phosphate = 2-C-methyl-D-erythritol 2,4-cyclic diphosphate + CMP
- IspG, 4-hydroxy-3-methylbut-2-enyl diphosphate synthase IspG/GcpE (COG0821; EC 1.17.7.1;EC 1.17.7.3): A0U89_RS07620 (WP_029604541.1, 382 aa)
  (2E)-4-hydroxy-3-methylbut-2-enyl diphosphate + 2 oxidized [2Fe-2S]-[ferredoxin] + H2O = 2-C-methyl-D-erythritol 2,4-cyclic diphosphate + 2 reduced [2Fe-2S]-[ferredoxin] + H(+); (2E)-4-hydroxy-3-methylbut-2-enyl diphosphate + oxidized [flavodoxin] + H2O + 2 H(+) = 2-C-methyl-D-erythritol 2,4-cyclic diphosphate + reduced [flavodoxin]
- IspH, 4-Hydroxy-3-methylbut-2-enyl diphosphate reductase IspH (COG0761; EC 1.17.7.4): A0U89_RS08405 (WP_029603393.1, 338 aa)
  (1) isopentenyl diphosphate + 2 oxidized [2Fe-2S]-[ferredoxin] + H2O = (2E)-4-hydroxy-3-methylbut-2-enyl diphosphate + 2 reduced [2Fe-2S]-[ferredoxin] + 2 H(+). (2) dimethylallyl diphosphate + 2 oxidized [2Fe-2S]-[ferredoxin] + H2O = (2E)-4-hydroxy-3-methylbut-2-enyl diphosphate + 2 reduced [2Fe-2S]-[ferredoxin] + 2 H(+)
Not found in this genome: GldA (COG0371), PksG (COG3425), HMG1 (COG1257), ERG12 (COG1577), ERG8 (COG3890), MVD1 (COG3407), Idi (COG1443)
